Pathway: Arginine and proline metabolism - Mycolicibacterium anyangense
KEGG pathway many00330
Organism: Mycolicibacterium anyangense (Prokaryotes > Bacteria > Actinomycetota > Mycolicibacterium)
The steps and any description are KEGG's general ones. This genome's genes are matched to them by orthology.
Class: Metabolism > Amino acid metabolism

[Proline metabolism (module M00972, complete in this genome)]
(1) L-Ornithine <=> L-Glutamate 5-semialdehyde. L-Ornithine + 2-Oxoglutarate <=> L-Glutamate 5-semialdehyde + L-Glutamate (R00667, EC 2.6.1.13). Catalysed by ornithine--oxo-acid transaminase: rocD (MANY_49550).
(2) L-Glutamate 5-semialdehyde <=> (S)-1-Pyrroline-5-carboxylate. L-Glutamate 5-semialdehyde <=> (S)-1-Pyrroline-5-carboxylate + H2O (R03314). Non-enzymatic.
(3) (S)-1-Pyrroline-5-carboxylate <=> L-Proline. L-Proline + NAD+ <=> (S)-1-Pyrroline-5-carboxylate + NADH + H+ (R01248, EC 1.5.1.2). Catalysed by pyrroline-5-carboxylate reductase: proC (MANY_47230). Alternatively: L-Proline + NADP+ <=> (S)-1-Pyrroline-5-carboxylate + NADPH + H+ (R01251, EC 1.5.1.2). Catalysed by pyrroline-5-carboxylate reductase: proC.
(4) L-Proline => (S)-1-Pyrroline-5-carboxylate. L-Proline + Quinone <=> (S)-1-Pyrroline-5-carboxylate + Hydroquinone (R01253, EC 1.5.5.2). Catalysed by proline dehydrogenase: MANY_25540.

[Proline biosynthesis, glutamate => proline (module M00015, complete in this genome)]
(1) L-Glutamate => L-Glutamyl 5-phosphate. ATP + L-Glutamate <=> ADP + L-Glutamyl 5-phosphate (R00239, EC 2.7.2.11). Catalysed by glutamate 5-kinase: proB (MANY_20400).
(2) L-Glutamyl 5-phosphate => L-Glutamate 5-semialdehyde. L-Glutamate 5-semialdehyde + Orthophosphate + NADP+ <=> L-Glutamyl 5-phosphate + NADPH + H+ (R03313, EC 1.2.1.41). Catalysed by glutamate-5-semialdehyde dehydrogenase: proA (MANY_20340).
(3) L-Glutamate 5-semialdehyde <=> (S)-1-Pyrroline-5-carboxylate. L-Glutamate 5-semialdehyde <=> (S)-1-Pyrroline-5-carboxylate + H2O (R03314). Non-enzymatic.
(4) (S)-1-Pyrroline-5-carboxylate <=> L-Proline. Reaction R01251 (proC), as in step 3 of module M00972.

[GABA biosynthesis, eukaryotes, putrescine => GABA (module M00135, partly present)]
(1) Putrescine => N-Acetylputrescine. Reaction R01156. No gene is listed for this step.
(2) N-Acetylputrescine => N4-Acetylaminobutanal. N-Acetylputrescine + H2O + Oxygen <=> N4-Acetylaminobutanal + Ammonia + Hydrogen peroxide (R04025, EC 1.4.3.4). Catalysed by monoamine oxidase: MANY_00310, aofH (MANY_35430).
(3) N4-Acetylaminobutanal => 4-Acetamidobutanoate. N4-Acetylaminobutanal + NAD+ + H2O <=> 4-Acetamidobutanoate + NADH + H+ (R05050, EC 1.2.1.3). Catalysed by aldehyde dehydrogenase (NAD+): MANY_01660, MANY_02130, MANY_04840, MANY_08400, MANY_14940, MANY_15860, MANY_24610, MANY_24850, MANY_32000, MANY_41320, MANY_42480, MANY_43730.
(4) 4-Acetamidobutanoate => 4-Aminobutanoate. Reaction R01987. No gene is listed for this step.

[Further reactions]
- L-Arginine => Agmatine. L-Arginine <=> Agmatine + CO2 (R00566, EC 4.1.1.19). Catalysed by arginine decarboxylase: MANY_35270.
- L-Glutamate 5-semialdehyde => L-Glutamate. L-Glutamate 5-semialdehyde + NADP+ + H2O <=> L-Glutamate + NADPH + H+ (R13148, EC 1.2.1.88). Catalysed by 1-pyrroline-5-carboxylate dehydrogenase: pruA (MANY_25550).
- L-Arginine => L-Ornithine. L-Arginine + 2 H2O <=> L-Ornithine + CO2 + 2 Ammonia (R13308, EC 3.5.3.27). Catalysed by arginine dihydrolase: MANY_49560.
- 4-Guanidinobutanamide => 4-Guanidinobutanoate. 4-Guanidinobutanamide + H2O <=> 4-Guanidinobutanoate + Ammonia (R03180, EC 3.5.1.4). Catalysed by amidase: amiC (MANY_05090), MANY_06390, MANY_14050, amiA2 (MANY_19830), amiB2 (MANY_24070), MANY_40070.
- 4-Guanidinobutanoate <=> 4-Aminobutanoate. 4-Guanidinobutanoate + H2O <=> 4-Aminobutanoate + Urea (R01990, EC 3.5.3.7). Catalysed by guanidinobutyrase: speB_2 (MANY_13970).
- Agmatine => N-Carbamoylputrescine. Agmatine + H2O <=> N-Carbamoylputrescine + Ammonia (R01416, EC 3.5.3.12). Catalysed by agmatine deiminase: MANY_06370.
- 4-Aminobutyraldehyde => 4-Aminobutanoate. 4-Aminobutyraldehyde + NADP+ + H2O <=> 4-Aminobutanoate + NADPH + H+ (R01986, EC 1.2.1.3). Catalysed by aldehyde dehydrogenase (NAD+): MANY_01660, MANY_02130, MANY_04840, MANY_08400, MANY_14940, MANY_15860, MANY_24610, MANY_24850, MANY_32000, MANY_41320, MANY_42480, MANY_43730.
- 4-Aminobutyraldehyde => 4-Aminobutanoate. 4-Aminobutyraldehyde + NAD+ + H2O <=> 4-Aminobutanoate + NADH + H+ (R02549, EC 1.2.1.3). Catalysed by aldehyde dehydrogenase (NAD+): MANY_01660, MANY_02130, MANY_04840, MANY_08400, MANY_14940, MANY_15860, MANY_24610, MANY_24850, MANY_32000, MANY_41320, MANY_42480, MANY_43730.
- Creatinine <=> Creatine. Creatinine + H2O <=> Creatine (R01884, EC 3.5.2.10). Catalysed by creatinine amidohydrolase: MANY_20150.
- Creatinine => N-Methylhydantoin. Creatinine + H2O <=> N-Methylhydantoin + Ammonia (R02922, EC 3.5.4.21). Catalysed by cytosine/creatinine deaminase: MANY_20970.
- L-Glutamate 5-semialdehyde => L-Glutamate. L-Glutamate 5-semialdehyde + NAD+ + H2O <=> L-Glutamate + NADH + H+ (R00245, EC 1.2.1.88). Catalysed by 1-pyrroline-5-carboxylate dehydrogenase: pruA.
- (S)-1-Pyrroline-5-carboxylate => L-Glutamate. (S)-1-Pyrroline-5-carboxylate + NAD+ + 2 H2O <=> L-Glutamate + NADH + H+ (R00707, EC 1.2.1.88). Catalysed by 1-pyrroline-5-carboxylate dehydrogenase: pruA.
- L-1-Pyrroline-3-hydroxy-5-carboxylate => Hydroxyproline. Hydroxyproline + NAD+ <=> L-1-Pyrroline-3-hydroxy-5-carboxylate + NADH + H+ (R03291, EC 1.5.1.2). Catalysed by pyrroline-5-carboxylate reductase: proC.
- L-1-Pyrroline-3-hydroxy-5-carboxylate => Hydroxyproline. Hydroxyproline + NADP+ <=> L-1-Pyrroline-3-hydroxy-5-carboxylate + NADPH + H+ (R03293, EC 1.5.1.2). Catalysed by pyrroline-5-carboxylate reductase: proC.
- L-4-Hydroxyglutamate semialdehyde => L-erythro-4-Hydroxyglutamate. L-erythro-4-Hydroxyglutamate + NADH + H+ <=> L-4-Hydroxyglutamate semialdehyde + NAD+ + H2O (R05051, EC 1.2.1.88). Catalysed by 1-pyrroline-5-carboxylate dehydrogenase: pruA.
- L-1-Pyrroline-3-hydroxy-5-carboxylate => L-erythro-4-Hydroxyglutamate. L-1-Pyrroline-3-hydroxy-5-carboxylate + NAD+ + 2 H2O <=> L-erythro-4-Hydroxyglutamate + NADH + H+ (R04444, EC 1.2.1.88). Catalysed by 1-pyrroline-5-carboxylate dehydrogenase: pruA.
- L-1-Pyrroline-3-hydroxy-5-carboxylate => L-erythro-4-Hydroxyglutamate. L-1-Pyrroline-3-hydroxy-5-carboxylate + NADP+ + 2 H2O <=> L-erythro-4-Hydroxyglutamate + NADPH + H+ (R04445, EC 1.2.1.88). Catalysed by 1-pyrroline-5-carboxylate dehydrogenase: pruA.
- Peptide => L-Proline. Peptide + H2O <=> L-Proline + Peptide (R00135, EC 3.4.11.5). Catalysed by proline iminopeptidase: MANY_06880, MANY_23780, pip (MANY_38030).

[Other genes on the map]
- speB_1 (MANY_12060): agmatinase [K25365; EC 3.5.3.7, 3.5.3.10]
- speB_3 (MANY_40040): agmatinase [K25365; EC 3.5.3.7, 3.5.3.10]

[Modules complete in this genome]
- Proline biosynthesis, glutamate => proline (M00015)
- Proline degradation, proline => glutamate (M00970)
- Proline metabolism (M00972)
